fructosuria pathway
Rattus rattus, Rat Genome Database Pathway Ontology annotations

An autosomal recessive condition resulting from alterations in fructose metabolism and associated with defects in the ketohexokinase (KHK) gene.

Identifier: PW:0002388
Synonyms: fructosuria disease pathway
Parent terms: is a inborn error of fructose metabolism pathway
Evidence codes: ISO sequence orthology

Genes annotated directly: ISO from SMPDB (17):
Tpi1, Fcsk, Fbp1, Phpt1, Mpi, Gfus, Pmm1, Sord, Khk, LOC116891505, Gmds, Akr1b1, Pfkl, Aldob, Hk1, Fpgt, Gmppb
